UMP biosynthesis via salvage pathway in Tatumella ptyseos ATCC 33301

Class: Pyrimidine metabolism. Proteins placed by automatic annotation (unreviewed entries).

Sub-pathway: UMP from uridine
Step 1 of 1: uridine/cytidine kinase (EC 2.7.1.48). Genes: udk (GTPT_1794, A0A085JHB5)
  uridine + ATP = UMP + ADP + H(+) [RHEA:16825]
  cytidine + ATP = CMP + ADP + H(+) [RHEA:24674]

Sub-pathway: uracil from uridine (phosphorylase route)
Step 1 of 1: uridine phosphorylase (EC 2.4.2.3); pyrimidine-nucleoside phosphorylase (EC 2.4.2.2). Genes: udp (GTPT_0844, A0A085JL47)
  uridine + phosphate = alpha-D-ribose 1-phosphate + uracil [RHEA:24388]

Sub-pathway: UMP from uracil
Step 1 of 1: uracil phosphoribosyltransferase (EC 2.4.2.9). Genes: upp (GTPT_1493, A0A085JHU8)
  UMP + diphosphate = 5-phospho-alpha-D-ribose 1-diphosphate + uracil [RHEA:13017]
